chlorophyll cycle

Organism: Ricinus communis
Source: CastorbeanCyc enzyme list, placed on PMN pathways by enzyme name (computationally predicted pathway/genome database)

Identifier: PWY-5068
Synonyms: chlorophyll b biosynthesis
Pathway class: Chlorophyll a Biosynthesis
Linked pathways: chlorophyll a -> chlorophyll a degradation I; phytyl diphosphate -> phytyl diphosphate biosynthesis; chlorophyllide a -> 3,8-divinyl-chlorophyllide a biosynthesis I (aerobic, light-dependent)
Evidence in the reference record: computational
References: PMID 9770552

Summary (from the reference record of this pathway):
General Information: Chlorophyll a (Chla) and chlorophyll b (Chlb) are the light harvesting pigments that function to capture photons and transfer them to the reaction centers. Chla and Chlb share the same structure except for the side chain at C-7 which is a methyl group in Chla and a formyl group in Chlb. Whereas the biosynthesis of Chla has been widely reported (see chlorophyll a biosynthesis I and chlorophyll a biosynthesis II), that of Chlb has been more elusive. Although it has long been known that Chla appears before Chlb when chlorophyll synthesis begins, little was known of the formation of the formyl group of Chlb. The discovery of the chlorophyllide a oxidase (CAO) showed that this enzyme was sufficient for the transition of a- to b-type chlorophyll pigments [PMID 10758481, 10468639]. The subsequent reduction of Chlb, back to Chla (and its hydrolysis to chlorophyllide a) suggested the existence of a cyclic pathway for chlorophylls interconversion [PMID 8576141, 16228557].

Steps:
1. chlorophyllide b + phytyl diphosphate + 2 H+ => chlorophyll b + diphosphate (EC 2.5.1.62; RXN-7674)
   no enzyme is linked to this step in the database
   follows step 7
2. chlorophyll b + NAD(P)H => 71-hydroxychlorophyll a + NAD(P)+ (EC 1.1.1.294; RXN-7678)
   enzyme: chlorophyll b reductase, encoded by 29912.T000242, 55680.T000002, 29719.T000001, 29852.T000035
3. 71-hydroxychlorophyll a + 2 reduced ferredoxin [iron-sulfur] cluster + 2 H+ => chlorophyll a + 2 oxidized ferredoxin [iron-sulfur] cluster + H2O (EC 1.17.7.2; RXN-7679)
   enzyme: 71-hydroxychlorophyll a reductase, encoded by 29904.T000154
4. chlorophyll a + diphosphate => chlorophyllide a + phytyl diphosphate + H+ (EC 2.5.1.62; RXN1F-66)
   enzyme: chlorophyll synthetase, encoded by 29601.T000021
5. chlorophyllide a + dioxygen + NADPH + H+ => 71-hydroxychlorophyllide a + H2O + NADP+ (EC 1.13.12.14; RXN-7676)
   enzyme: Chlorophyllide a oxygenase, encoded by 29908.T000186
6. 71-hydroxychlorophyllide a + dioxygen + NADPH + H+ => 71-dihydroxychlorophyllide a + H2O + NADP+ (EC 1.13.12.14; RXN-7677)
   enzyme: 71-hydroxychlorophyllide a monooxygenase, encoded by 29908.T000186
7. 71-dihydroxychlorophyllide a => chlorophyllide b + H2O (RXN-18400; spontaneous)

Genes (7): 29912.T000242, 55680.T000002, 29719.T000001, 29852.T000035, 29904.T000154, 29601.T000021, 29908.T000186
